A KEGG organism pathway
Organism: Chryseobacterium carnipullorum (Prokaryotes > Bacteria > Bacteroidota > Chryseobacterium)
Derived from the reference map by orthology, which does not show that the pathway is active here.

Reaction sequence 1 (genes listed for only part of it):
1. 3-Phospho-D-glycerate => 3-Phosphonooxypyruvate. 3-Phospho-D-glycerate + NAD+ <=> 3-Phosphonooxypyruvate + NADH + H+ (R01513, EC 1.1.1.95). Catalysed by D-3-phosphoglycerate dehydrogenase / 2-oxoglutarate reductase: EG346_08025, EG346_20885, EG346_22670.
2. 3-Phosphonooxypyruvate => O-Phospho-L-serine. O-Phospho-L-serine + 2-Oxoglutarate <=> 3-Phosphonooxypyruvate + L-Glutamate (R04173, EC 2.6.1.52). Catalysed by phosphoserine aminotransferase: serC (EG346_20880).
3. O-Phospho-L-serine => L-Serine. Reaction R00582. No gene is listed for this step.

Reaction sequence 2 (genes listed for only part of it):
1. Formaldehyde => Glycerone. Reaction R01440. No gene is listed for this step.
2. Glycerone => Glycerone phosphate. Reaction R01011. No gene is listed for this step.
3. Glycerone phosphate <=> D-Fructose 1,6-bisphosphate. D-Fructose 1,6-bisphosphate <=> Glycerone phosphate + D-Glyceraldehyde 3-phosphate (R01068, EC 4.1.2.13). Catalysed by fructose-bisphosphate aldolase, class II: EG346_06195; fructose-bisphosphate aldolase, class I: EG346_07260.
4. D-Fructose 1,6-bisphosphate => D-Fructose 6-phosphate. D-Fructose 1,6-bisphosphate + H2O <=> D-Fructose 6-phosphate + Orthophosphate (R00762, EC 3.1.3.11). Catalysed by fructose-1,6-bisphosphatase I: EG346_13270.

Further reactions:
- Glycine => L-Serine. 5,10-Methylenetetrahydrofolate + Glycine + H2O <=> Tetrahydrofolate + L-Serine (R00945, EC 2.1.2.1). Catalysed by glycine hydroxymethyltransferase: EG346_11835.
- 2-Phospho-D-glycerate <=> Phosphoenolpyruvate. 2-Phospho-D-glycerate <=> Phosphoenolpyruvate + H2O (R00658, EC 4.2.1.11). Catalysed by enolase 1/2/3: EG346_03720.
- Phosphoenolpyruvate => Oxaloacetate. Orthophosphate + Oxaloacetate <=> H2O + Phosphoenolpyruvate + CO2 (R00345, EC 4.1.1.31). Catalysed by phosphoenolpyruvate carboxylase: EG346_22385.
- Oxaloacetate => (S)-Malate. (S)-Malate + NAD+ <=> Oxaloacetate + NADH + H+ (R00342, EC 1.1.1.37). Catalysed by malate dehydrogenase: EG346_12435.
- Coenzyme M 7-mercaptoheptanoylthreonine-phosphate heterodisulfide => Coenzyme B + Coenzyme M. Coenzyme M 7-mercaptoheptanoylthreonine-phosphate heterodisulfide + Dihydromethanophenazine <=> Coenzyme B + Coenzyme M + Methanophenazine (R04540, EC 1.8.98.1). Catalysed by heterodisulfide reductase subunit D: EG346_07810.
- Acetate <=> Acetyl-CoA. ATP + Acetate + CoA <=> AMP + Diphosphate + Acetyl-CoA (R00235, EC 6.2.1.1). Catalysed by acetyl-CoA synthetase: acs (EG346_22250).
- (2R)-3-Sulfolactate => 3-Sulfopyruvate. (2R)-3-Sulfolactate + NAD+ <=> 3-Sulfopyruvate + NADH + H+ (R07136, EC 1.1.1.37). Catalysed by malate dehydrogenase: EG346_12435.
- D-Fructose 6-phosphate => D-Fructose 1,6-bisphosphate. ATP + D-Fructose 6-phosphate <=> ADP + D-Fructose 1,6-bisphosphate (R00756, EC 2.7.1.11). Catalysed by 6-phosphofructokinase 1: pfkA (EG346_10430).
- L-Serine => 5,10-Methylenetetrahydromethanopterin. L-Serine + 5,6,7,8-Tetrahydromethanopterin <=> 5,10-Methylenetetrahydromethanopterin + Glycine + H2O (R09099, EC 2.1.2.1). Catalysed by glycine hydroxymethyltransferase: EG346_11835.
- 2-Phospho-D-glycerate <=> 3-Phospho-D-glycerate (R01518, EC 5.4.2.12). Catalysed by 2,3-bisphosphoglycerate-independent phosphoglycerate mutase: EG346_20645.

Name of this pathway: Methane metabolism - Chryseobacterium carnipullorum
KEGG pathway ccau00680
Class: Metabolism > Energy metabolism

Methane is metabolized principally by methanotrophs and methanogens in the global carbon cycle. Methanotrophs consume methane as the only source of carbon, while methanogens produce methane as a metabolic byproduct. Methylotrophs, which are microorganisms that can obtain energy for growth by oxidizing one-carbon compounds, such as methanol and methane, are situated between methanotrophs and methanogens. Methanogens can obtain energy for growth by converting a limited number of substrates to methane under anaerobic conditions. Three types of methanogenic pathways are known: CO2 to methane, methanol to methane, and acetate to methane. Methanogens use 2-mercaptoethanesulfonate (CoM; coenzyme M) as the terminal methyl carrier in methanogenesis and have four enzymes for CoM biosynthesis. Coenzyme B-Coenzyme M heterodisulfide reductase (Hdr), requiring for the final reaction steps of methanogenic pathway, is divided into two types: cytoplasmic HdrABC in most methanogens and membrane-bound HdrED in Methanosarcina species. In methanotrophs and methyltrophs methane is oxidized to form formaldehyde, which is at the diverging point for further oxidation to CO2 for energy source and assimilation for biosynthesis. There are three pathways that convert formaldehyde to C2 or C3 compounds: serine pathway, ribulose monophosphate pathway, and xylulose monophosphate pathway. The first two pathways are found in prokaryotes and the third is found in yeast. As a special case of methylotrophs, various amines can be used as carbon sources in trimethylamine metabolism.
